Ether lipid biosynthesis in Molossus molossus

Class: Glycerolipid metabolism. Proteins placed by automatic annotation (unreviewed entries).

Member: alkylglycerone-phosphate synthase (EC 2.5.1.26). Genes: HJG59_000468 (A0A7J8FPE9)
  a long chain fatty alcohol + a 1-acylglycerone 3-phosphate = a 1-O-alkylglycerone 3-phosphate + a long-chain fatty acid + H(+) [RHEA:36171]
Member: alkylglycerone-phosphate synthase (EC 2.5.1.26). Genes: HJG59_000468 (A0A7J8FP95)
  a long chain fatty alcohol + a 1-acylglycerone 3-phosphate = a 1-O-alkylglycerone 3-phosphate + a long-chain fatty acid + H(+) [RHEA:36171]
  1-hexadecanoylglycerone 3-phosphate + a long-chain fatty acid = a 1-acylglycerone 3-phosphate + hexadecanoate [RHEA:40727]
  1-hexadecanoylglycerone 3-phosphate + hexadecan-1-ol = 1-O-hexadecylglycerone 3-phosphate + hexadecanoate + H(+) [RHEA:40659]
